Pyruvate metabolism in Treponema berlinense ATCC BAA 909
Subsystem of EMBL GEMs Treponema berlinense ATCC BAA 909, a genome-scale metabolic model of Treponema berlinense ATCC BAA 909. It holds 12 reactions and 11 genes.
The model file names no subsystems; reactions are grouped by the subsystem or pathway that their identifiers have in BiGG, VMH, KEGG or MetaCyc, so a group may be only a fragment of its pathway.

1. Acetate kinase, EC 2.7.2.15
   Acetate + ATP ⇌ Acetyl phosphate + ADP  (cytosol)
   Genes: B5D47_RS03860 [WP_078930514_1]

2. Phosphotransacetylase, EC 2.3.1.8
   Acetyl-CoA + Phosphate ⇌ Acetyl phosphate + CoA  (cytosol)
   Genes: pta [WP_078930944_1]

3. Lactate racemase, EC 5.1.2.1
   L-Lactate ⇌ D-Lactate  (cytosol)

4. D-lactate dehydrogenase, EC 1.1.1.28
   D-Lactate + NAD+ ⇌ H+ + NADH + Pyruvate  (cytosol)
   Genes: B5D47_RS07555 [WP_078931224_1]

5. Pyruvate formate lyase, EC 2.3.1.54
   CoA + Pyruvate → Acetyl-CoA + Formate  (cytosol)
   Genes: pflB [WP_078930536_1] or (pflA [WP_078930533_1] and pflB [WP_078930536_1])

6. Acetaldehyde dehydrogenase (acetylating), EC 1.2.1.10
   Acetaldehyde + CoA + NAD+ ⇌ Acetyl-CoA + H+ + NADH  (cytosol)
   Genes: B5D47_RS01525 [WP_078930055_1] or adhE [WP_078930273_1]

7. Acetaldehyde dehydrogenase
   Acetyl-CoA + 2 H+ + 2 NADH → CoA + Ethanol + 2 NAD+  (cytosol)
   Genes: B5D47_RS01525 [WP_078930055_1]

8. Alcohol dehydrogenase (ethanol), EC 1.1.1.71
   Ethanol + NAD+ ⇌ Acetaldehyde + H+ + NADH  (cytosol)
   Genes: B5D47_RS01525 [WP_078930055_1] or B5D47_RS04420 [WP_078930626_1] or B5D47_RS09225 [WP_078931546_1]

9. Alcohol dehydrogenase  reverse rxn  acetaldehyde   ethanol, EC 1.1.1.71
   Acetaldehyde + H+ + NADH → Ethanol + NAD+  (cytosol)
   Genes: B5D47_RS01525 [WP_078930055_1] or B5D47_RS09225 [WP_078931546_1]

10. Succinyl-CoA:acetate CoA transferase, EC 2.8.3.18
   Acetate + Succinyl-CoA ⇌ Acetyl-CoA + Succinate  (cytosol)

11. Pyruvate Oxidase (2)
   H+ + H2O + 1.5 O2 + Phosphate + Pyruvate → Acetyl phosphate + CO2 + 2 Hydrogen peroxide  (cytosol)

12. Oxaloacetate decarboxylase, EC 4.1.1.3
   H+ + Oxaloacetate → CO2 + Pyruvate  (cytosol)
   Genes: eda [WP_078929684_1] or oadA [WP_078929707_1]